# Amino acid metabolism > biosynthesis > glutamate family > glutamate-derived amino acids > ornithine > N2-acetylornithine:glutamate acetyltransferase

Organism: Micromonas commoda
Source: MapMan bin assignment (PLAZA 5.0)

Genes assigned to this bin (1):
- MCO14G482

Identifier: 4.1.1.1.1.5
Parent bin: Amino acid metabolism > biosynthesis > glutamate family > glutamate-derived amino acids > ornithine
